# Pyrimidine metabolism - Hymenobacter nivis
KEGG pathway hnv00240
Organism: Hymenobacter nivis (Prokaryotes > Bacteria > Bacteroidota > Hymenobacter)
Derived from the reference map by orthology, which does not show that the pathway is active here.
Only part of this genome's gene assignments is listed here.
Class: Metabolism > Nucleotide metabolism

Reactions
L-Glutamine => Carbamoyl phosphate. 2 ATP + L-Glutamine + HCO3- + H2O <=> 2 ADP + Orthophosphate + L-Glutamate + Carbamoyl phosphate (R00575, EC 6.3.5.5). Catalysed by carbamoyl-phosphate synthase large subunit: DDQ68_03775; carbamoyl-phosphate synthase small subunit: DDQ68_03760.
Orotidine 5'-phosphate => UMP. Orotidine 5'-phosphate <=> UMP + CO2 (R00965, EC 4.1.1.23). Catalysed by orotidine-5'-phosphate decarboxylase: pyrF (DDQ68_17925).
Uridine => UMP. ATP + Uridine <=> ADP + UMP (R00964, EC 2.7.1.48). Catalysed by uridine kinase: DDQ68_11965.
Uridine => UMP. UTP + Uridine <=> UDP + UMP (R00967). Catalysed by uridine kinase: DDQ68_11965.
Uridine => UMP. GTP + Uridine <=> GDP + UMP (R00968, EC 2.7.1.48). Catalysed by uridine kinase: DDQ68_11965.
Uridine => UMP. ITP + Uridine <=> IDP + UMP (R00970). Catalysed by uridine kinase: DDQ68_11965.
Uridine => UMP. dGTP + Uridine <=> dGDP + UMP (R01880). Catalysed by uridine kinase: DDQ68_11965.
Uridine => UMP. dTTP + Uridine <=> dTDP + UMP (R02097). Catalysed by uridine kinase: DDQ68_11965.
Uridine => UMP. dCTP + Uridine <=> dCDP + UMP (R02327). Catalysed by uridine kinase: DDQ68_11965.
Uridine => UMP. dUTP + Uridine <=> dUDP + UMP (R02332). Catalysed by uridine kinase: DDQ68_11965.
dTTP => dTMP. dTTP + H2O <=> dTMP + Diphosphate (R11323, EC 3.6.1.-). Catalysed by nucleoside triphosphate pyrophosphatase: maf (DDQ68_02995).
UTP => UMP. UTP + H2O <=> UMP + Diphosphate (R00662, EC 3.6.1.-). Catalysed by nucleoside triphosphate pyrophosphatase: maf.
CTP => CMP. CTP + H2O <=> CMP + Diphosphate (R00515, EC 3.6.1.-). Catalysed by nucleoside triphosphate pyrophosphatase: maf.
Cytidine => CMP. ATP + Cytidine <=> ADP + CMP (R00513, EC 2.7.1.48). Catalysed by uridine kinase: DDQ68_11965.
Cytidine => CMP. UTP + Cytidine <=> UDP + CMP (R00516). Catalysed by uridine kinase: DDQ68_11965.
Deoxycytidine => dCMP. ATP + Deoxycytidine <=> ADP + dCMP (R01666, EC 2.7.1.74). Catalysed by deoxyadenosine/deoxycytidine kinase: DDQ68_21100.
dCTP => dUTP. dCTP + H2O <=> dUTP + Ammonia (R02325, EC 3.5.4.13). Catalysed by dCTP deaminase: DDQ68_06270.
Cytidine => CMP. GTP + Cytidine <=> GDP + CMP (R00517, EC 2.7.1.48). Catalysed by uridine kinase: DDQ68_11965.
Cytidine => CMP. dATP + Cytidine <=> dADP + CMP (R01548). Catalysed by uridine kinase: DDQ68_11965.
Cytidine => CMP. dGTP + Cytidine <=> dGDP + CMP (R02091). Catalysed by uridine kinase: DDQ68_11965.
Cytidine => CMP. dCTP + Cytidine <=> dCDP + CMP (R02371). Catalysed by uridine kinase: DDQ68_11965.
Cytidine => CMP. dUTP + Cytidine <=> dUDP + CMP (R02372). Catalysed by uridine kinase: DDQ68_11965.
